Methionine Metabolism in Ectothiorhodospira magna B7 7
Subsystem of EMBL GEMs Ectothiorhodospira magna B7 7, a genome-scale metabolic model of Ectothiorhodospira magna B7 7. It holds 13 reactions and 10 genes.
The model file names no subsystems; reactions are grouped by the subsystem or pathway that their identifiers have in BiGG, VMH, KEGG or MetaCyc, so a group may be only a fragment of its pathway.

1. Homoserine O trans acetylase (HSERTA), EC 2.3.1.31
   Acetyl-CoA + L-Homoserine ⇌ CoA + O Acetyl L homoserine  (cytosol)

2. O acetylhomoserine  thiol  lyase (AHSERL2), EC 2.5.1.49
   Hydrogen sulfide + O Acetyl L homoserine → Acetate + H+ + L-Homocysteine  (cytosol)
   Genes: WP_090206977.1

3. Adenosylhomocysteinase (AHCi), EC 3.3.1.1
   S-Adenosyl-L-homocysteine + H2O ⇌ Adenosine + L-Homocysteine  (cytosol)
   Genes: WP_090204152.1

4. Methionine synthase (METS), EC 2.1.1.13
   5-Methyltetrahydrofolate + L-Homocysteine → H+ + L-Methionine + 5,6,7,8-Tetrahydrofolate  (cytosol)
   Genes: WP_090205549.1 or WP_090208709.1

5. Methionine adenosyltransferase (METAT), EC 2.5.1.6
   ATP + H2O + L-Methionine → S-Adenosyl-L-methionine + Phosphate + Diphosphate  (cytosol)
   Genes: WP_090206524.1

6. Cytosine 5 methyltransferase (CYTOM), EC 2.1.1.37
   S-Adenosyl-L-methionine + Cytosine ⇌ S-Adenosyl-L-homocysteine + H+ + 5-Methylcytosine  (cytosol)

7. Methionine g lyase (METGL), EC 4.4.1.11
   H2O + L-Methionine → 2-Oxobutanoate + Ammonium + Methanethiol  (cytosol)
   Genes: WP_090208556.1

8. Methionine oxidation (spontaneous) (METOX1s)
   Hydrogen peroxide + L-Methionine → H2O + L-Methionine Sulfoxide  (cytosol)
   Genes: none (spontaneous)

9. L-methionine-S-oxide reductase (METSOXR1), EC 1.8.4.14
   L-Methionine Sulfoxide + Reduced thioredoxin → H2O + L-Methionine + Oxidized thioredoxin  (cytosol)
   Genes: WP_090202795.1 and WP_090203946.1

10. Methionine oxidation 2 (spontaneous) (METOX2s)
   Hydrogen peroxide + L-Methionine → H2O + L-methionine-R-sulfoxide  (cytosol)
   Genes: none (spontaneous)

11. L-methionine-R-sulfoxide reductase (METSOXR2), EC 1.8.4.14
   L-methionine-R-sulfoxide + Reduced thioredoxin → H2O + L-Methionine + Oxidized thioredoxin  (cytosol)
   Genes: WP_090202795.1 and WP_090208497.1

12. METS (METS_1), EC 2.1.1.13
   5-Methyltetrahydrofolate + L-Homocysteine → L-Methionine + 5,6,7,8-Tetrahydrofolate  (cytosol)
   Genes: WP_090205549.1 or WP_090208709.1

13. Homoserine O-succinyltransferase (HSST), EC 2.3.1.46
   L-Homoserine + Succinyl-CoA → CoA + O-Succinyl-L-homoserine  (cytosol)
   Genes: WP_090206933.1

Genes: WP_090204152.1, WP_090206977.1, WP_090206933.1, WP_090206524.1, WP_090208556.1, WP_090205549.1, WP_090208709.1, WP_090202795.1, WP_090203946.1, WP_090208497.1